# glysoja_049010 targets (part 2 of 2)

Organism: Glycine soja
Source: PlantRegMap
Method: promoter motif matches that lie in conserved elements or pass the FunTFBS conservation filter

Targets with a motif in a conserved element, continued:
glysoja_022004, glysoja_025056, glysoja_048365, glysoja_046027, glysoja_003118, glysoja_009550, glysoja_010035, glysoja_025663, glysoja_033487, glysoja_006914, glysoja_004718, glysoja_033149, glysoja_027566, glysoja_000552, glysoja_007009, glysoja_026895, glysoja_015785, glysoja_012568, glysoja_009497, glysoja_037345, glysoja_002068, glysoja_024089, glysoja_007038, glysoja_004570, glysoja_001618,
glysoja_020201, glysoja_045183, glysoja_008307, glysoja_046177, glysoja_015320, glysoja_042625, glysoja_040261, glysoja_004527, glysoja_044737, glysoja_022412, glysoja_005705, glysoja_021922, glysoja_048781, glysoja_005542, glysoja_002983, glysoja_046847, glysoja_011605, glysoja_019526, glysoja_035575, glysoja_017547, glysoja_045337, glysoja_027548, glysoja_014761, glysoja_029341, glysoja_015783,
glysoja_042132, glysoja_048870, glysoja_005898, glysoja_011811, glysoja_009814, glysoja_040452, glysoja_050179, glysoja_002493, glysoja_045493, glysoja_029246, glysoja_000136, glysoja_028566, glysoja_003113, glysoja_030269, glysoja_015297, glysoja_042249, glysoja_037677, glysoja_034821, glysoja_000506, glysoja_021074, glysoja_024433, glysoja_036430, glysoja_003482, glysoja_048800, glysoja_016608,
glysoja_007964, glysoja_021422, glysoja_000612, glysoja_027647, glysoja_010707, glysoja_032228, glysoja_024710, glysoja_014938, glysoja_020607, glysoja_021836, glysoja_023896, glysoja_019612, glysoja_037243, glysoja_021284, glysoja_011021, glysoja_025242, glysoja_047097, glysoja_030593, glysoja_024972, glysoja_002185, glysoja_022749, glysoja_012578, glysoja_000632, glysoja_010184, glysoja_036844,
glysoja_008015, glysoja_046147, glysoja_010578, glysoja_010821, glysoja_041824, glysoja_036143, glysoja_002600, glysoja_043583, glysoja_010453, glysoja_015298, glysoja_009626, glysoja_038667, glysoja_006617, glysoja_019652, glysoja_015283, glysoja_017958, glysoja_044448, glysoja_015814, glysoja_037888, glysoja_044242, glysoja_010602, glysoja_006298, glysoja_026378, glysoja_022189, glysoja_032949,
glysoja_029786, glysoja_035126, glysoja_007249, glysoja_033350, glysoja_031704, glysoja_010865, glysoja_021315, glysoja_028251, glysoja_039025, glysoja_005815, glysoja_026622, glysoja_023967, glysoja_010926, glysoja_021210, glysoja_043904, glysoja_015653, glysoja_050134, glysoja_025638, glysoja_003553, glysoja_014510, glysoja_043459, glysoja_020046, glysoja_029516, glysoja_039470, glysoja_037723,
glysoja_001028, glysoja_049280, glysoja_002126, glysoja_016148, glysoja_034789, glysoja_007802, glysoja_030855, glysoja_044784, glysoja_020705, glysoja_009057, glysoja_031225, glysoja_026603, glysoja_028220, glysoja_004608, glysoja_003344, glysoja_024570, glysoja_014199, glysoja_030119, glysoja_022225, glysoja_021842, glysoja_019999, glysoja_033400, glysoja_005570, glysoja_007880, glysoja_045929,
glysoja_043678, glysoja_043007, glysoja_019474, glysoja_030473, glysoja_044209, glysoja_047047, glysoja_001073, glysoja_021130, glysoja_030195, glysoja_044447, glysoja_034773, glysoja_009982, glysoja_023081, glysoja_003460, glysoja_023073, glysoja_025486, glysoja_034366, glysoja_044989, glysoja_027170, glysoja_022960, glysoja_010207, glysoja_037717, glysoja_008039, glysoja_022580, glysoja_048503,
glysoja_035124, glysoja_000392, glysoja_018067, glysoja_027246, glysoja_021418, glysoja_019437, glysoja_036798, glysoja_021921, glysoja_021845, glysoja_005264, glysoja_023101, glysoja_046320, glysoja_028268, glysoja_022950, glysoja_035261, glysoja_025235, glysoja_007263, glysoja_029025, glysoja_019805, glysoja_036405, glysoja_028480, glysoja_000802, glysoja_043847, glysoja_001127, glysoja_031398,
glysoja_025067, glysoja_007382, glysoja_023646, glysoja_021862, glysoja_045063, glysoja_024767, glysoja_019458, glysoja_000114, glysoja_027770, glysoja_022722, glysoja_023241, glysoja_008615, glysoja_025137, glysoja_038556, glysoja_007611, glysoja_014823, glysoja_025273, glysoja_022677, glysoja_021831, glysoja_005783, glysoja_023796, glysoja_037166, glysoja_001452, glysoja_013153, glysoja_000067,
glysoja_002470, glysoja_014030, glysoja_024518, glysoja_046571, glysoja_033890, glysoja_049957, glysoja_036942, glysoja_011906, glysoja_020116, glysoja_043098, glysoja_009309, glysoja_036845, glysoja_012365, glysoja_011889, glysoja_042451, glysoja_008573, glysoja_001555, glysoja_036348, glysoja_027105, glysoja_010550, glysoja_024294, glysoja_019357, glysoja_018677, glysoja_034190, glysoja_002093,
glysoja_018827, glysoja_017781, glysoja_020417, glysoja_014152, glysoja_037745, glysoja_042482, glysoja_004645, glysoja_011208, glysoja_007299, glysoja_008401, glysoja_014375, glysoja_050023, glysoja_002584, glysoja_023119, glysoja_049037, glysoja_013352, glysoja_006538, glysoja_010028, glysoja_012306, glysoja_026660, glysoja_010958, glysoja_033563, glysoja_009154, glysoja_028961, glysoja_014913,
glysoja_009354, glysoja_034276, glysoja_017494, glysoja_040404, glysoja_044162, glysoja_018190, glysoja_005603, glysoja_038412, glysoja_019397, glysoja_006116, glysoja_007740, glysoja_029053, glysoja_009995, glysoja_017936, glysoja_021521, glysoja_036063, glysoja_024381, glysoja_009296, glysoja_030925, glysoja_019475, glysoja_008981, glysoja_024942, glysoja_025055, glysoja_029638, glysoja_047784,
glysoja_016351, glysoja_031007, glysoja_005627, glysoja_005706, glysoja_045230, glysoja_015780, glysoja_028640, glysoja_006295, glysoja_031303, glysoja_013056, glysoja_030419, glysoja_032041, glysoja_026919, glysoja_019208, glysoja_013378, glysoja_027064, glysoja_047072, glysoja_002046, glysoja_032926, glysoja_038946, glysoja_031866, glysoja_002356, glysoja_036967, glysoja_020006, glysoja_039235,
glysoja_005946, glysoja_034713, glysoja_020498, glysoja_015394, glysoja_043312, glysoja_008819, glysoja_030530, glysoja_027125, glysoja_047058, glysoja_022236, glysoja_031748, glysoja_049183, glysoja_037556, glysoja_028690, glysoja_037458, glysoja_017717, glysoja_018538, glysoja_014468, glysoja_013062, glysoja_039381, glysoja_017799, glysoja_040149, glysoja_023732, glysoja_012953, glysoja_034665,
glysoja_007792, glysoja_001200, glysoja_006968, glysoja_024711, glysoja_038071, glysoja_032473, glysoja_008376, glysoja_005347, glysoja_015233, glysoja_017243, glysoja_043809, glysoja_033719, glysoja_010335, glysoja_001730, glysoja_004043, glysoja_016346, glysoja_048320, glysoja_014667, glysoja_020753, glysoja_001202, glysoja_027075, glysoja_037643, glysoja_020645, glysoja_030967, glysoja_032691,
glysoja_011904, glysoja_027443, glysoja_021120, glysoja_029275, glysoja_004162, glysoja_002955, glysoja_002512, glysoja_003963, glysoja_026746, glysoja_033052, glysoja_014564, glysoja_045672, glysoja_027796, glysoja_001517, glysoja_008188, glysoja_022653, glysoja_000784, glysoja_044864, glysoja_029312, glysoja_026364, glysoja_047936, glysoja_003268, glysoja_038214, glysoja_038721, glysoja_045625,
glysoja_028922, glysoja_024934, glysoja_034195, glysoja_033472, glysoja_044603, glysoja_002653, glysoja_043196, glysoja_011623, glysoja_012256, glysoja_002987, glysoja_022083, glysoja_005040, glysoja_008992, glysoja_036054, glysoja_034638, glysoja_032736, glysoja_005945, glysoja_030955, glysoja_034185, glysoja_008860, glysoja_041027, glysoja_005180, glysoja_014610, glysoja_002014, glysoja_030918,
glysoja_025736, glysoja_025588, glysoja_028280, glysoja_041808, glysoja_014264, glysoja_032519, glysoja_011255, glysoja_000285, glysoja_036976, glysoja_003485, glysoja_043427, glysoja_012902, glysoja_006760, glysoja_044978, glysoja_017555, glysoja_026151, glysoja_021881, glysoja_040957, glysoja_046729, glysoja_025053, glysoja_022360, glysoja_016525, glysoja_041343, glysoja_024536, glysoja_014548,
glysoja_000935, glysoja_011103, glysoja_028994, glysoja_035827, glysoja_006643, glysoja_005135, glysoja_027316, glysoja_004737, glysoja_011871, glysoja_032607, glysoja_012272, glysoja_026232, glysoja_026859, glysoja_048284, glysoja_012416, glysoja_003891, glysoja_008046, glysoja_016836, glysoja_035165, glysoja_030814, glysoja_016270, glysoja_012375, glysoja_009229, glysoja_028955, glysoja_008391,
glysoja_033326, glysoja_027038, glysoja_012001, glysoja_000602, glysoja_009480, glysoja_027329, glysoja_025243, glysoja_044704, glysoja_032275, glysoja_007738, glysoja_042508, glysoja_030325, glysoja_035815, glysoja_047028, glysoja_009502, glysoja_003533, glysoja_034855, glysoja_002725, glysoja_024687, glysoja_005303, glysoja_033589, glysoja_007292, glysoja_003281, glysoja_015945, glysoja_005750,
glysoja_011620, glysoja_040590, glysoja_029121, glysoja_011117, glysoja_036749, glysoja_033610, glysoja_012796, glysoja_017525, glysoja_026258, glysoja_030653, glysoja_042254, glysoja_020574, glysoja_006292, glysoja_036333, glysoja_012707, glysoja_004530, glysoja_017237, glysoja_024368, glysoja_013582, glysoja_020068, glysoja_045868, glysoja_024742, glysoja_003368, glysoja_001187, glysoja_027365,
glysoja_012654, glysoja_018205, glysoja_014154, glysoja_003387, glysoja_005499, glysoja_021260, glysoja_036242, glysoja_008516, glysoja_025032, glysoja_045623, glysoja_008174, glysoja_020114, glysoja_014174, glysoja_004963, glysoja_011799, glysoja_020221, glysoja_037190, glysoja_011606, glysoja_028345, glysoja_024202, glysoja_011761, glysoja_016687, glysoja_003221, glysoja_023722, glysoja_032532,
glysoja_040977, glysoja_028179, glysoja_028094, glysoja_042202, glysoja_026311, glysoja_012509, glysoja_002881, glysoja_024131, glysoja_021992, glysoja_017081, glysoja_024535, glysoja_010223, glysoja_016883, glysoja_044388, glysoja_008845, glysoja_026791, glysoja_035035, glysoja_045601, glysoja_009052, glysoja_029340, glysoja_033491, glysoja_009459, glysoja_032309, glysoja_023707, glysoja_016655,
glysoja_031371, glysoja_015798, glysoja_001032, glysoja_004856, glysoja_001589, glysoja_033806, glysoja_027134, glysoja_003273, glysoja_037433, glysoja_008675, glysoja_016825, glysoja_010950, glysoja_039152, glysoja_040846, glysoja_037554, glysoja_002565, glysoja_039166, glysoja_023944, glysoja_008238, glysoja_037590, glysoja_039499, glysoja_025717, glysoja_025612, glysoja_017503, glysoja_018949,
glysoja_019445, glysoja_024602, glysoja_045709, glysoja_026865, glysoja_024243, glysoja_019111, glysoja_049586, glysoja_008536, glysoja_012084, glysoja_044473, glysoja_027032, glysoja_027740, glysoja_010079, glysoja_003240, glysoja_028343, glysoja_031143, glysoja_014128, glysoja_006634, glysoja_024514, glysoja_035643, glysoja_034285, glysoja_031446, glysoja_002567, glysoja_035748, glysoja_002258,
glysoja_018802, glysoja_016740, glysoja_021681, glysoja_011009, glysoja_016572, glysoja_012588, glysoja_031572, glysoja_008426, glysoja_010329, glysoja_021442, glysoja_004114, glysoja_024557, glysoja_034678, glysoja_000020, glysoja_000057, glysoja_039752, glysoja_016108, glysoja_012285, glysoja_027264, glysoja_010686, glysoja_016609, glysoja_027155, glysoja_049675, glysoja_037964, glysoja_028322,
glysoja_004912, glysoja_030064, glysoja_011797, glysoja_008683, glysoja_006642, glysoja_044163, glysoja_010724, glysoja_000976, glysoja_021470, glysoja_014353, glysoja_001116, glysoja_044424, glysoja_009651, glysoja_036467, glysoja_033310, glysoja_022613, glysoja_014110, glysoja_029371, glysoja_015763, glysoja_016571, glysoja_023004, glysoja_008427, glysoja_046372, glysoja_031653, glysoja_049434,
glysoja_034155, glysoja_038648, glysoja_036842, glysoja_045520, glysoja_032920, glysoja_004715, glysoja_017642, glysoja_008163, glysoja_049841, glysoja_028677, glysoja_006386, glysoja_010949, glysoja_006912, glysoja_046058, glysoja_023932, glysoja_002522, glysoja_018294, glysoja_037015, glysoja_022529, glysoja_034059, glysoja_009526, glysoja_007391, glysoja_035348, glysoja_031744, glysoja_041988,
glysoja_045733, glysoja_000888, glysoja_045786, glysoja_022781, glysoja_040039, glysoja_030889, glysoja_009245, glysoja_017968, glysoja_028686, glysoja_046641, glysoja_046158, glysoja_007580, glysoja_019281, glysoja_009322, glysoja_015452, glysoja_049639, glysoja_009829, glysoja_023624, glysoja_011463, glysoja_021802, glysoja_021410, glysoja_023020, glysoja_045664, glysoja_034415, glysoja_034188,
glysoja_001563, glysoja_000776, glysoja_008317, glysoja_000887, glysoja_025622, glysoja_018956, glysoja_014951, glysoja_014704, glysoja_041650, glysoja_049942, glysoja_025316, glysoja_010022, glysoja_034334, glysoja_045557, glysoja_022399, glysoja_012328, glysoja_016307, glysoja_019132, glysoja_032535, glysoja_001375, glysoja_040521, glysoja_026240, glysoja_003429, glysoja_040978, glysoja_039852,
glysoja_002629, glysoja_003561, glysoja_046944, glysoja_032632, glysoja_004821, glysoja_022552, glysoja_016404, glysoja_024058, glysoja_014404, glysoja_001133, glysoja_029096, glysoja_042155, glysoja_017843, glysoja_005311, glysoja_023017, glysoja_044313, glysoja_029617, glysoja_018346, glysoja_035253, glysoja_037467, glysoja_037401, glysoja_027062, glysoja_010907, glysoja_041585, glysoja_022084,
glysoja_047734, glysoja_041705, glysoja_009631, glysoja_004609, glysoja_022766, glysoja_049403, glysoja_018056, glysoja_011879, glysoja_030057, glysoja_026305, glysoja_046516, glysoja_003311, glysoja_033804, glysoja_021287, glysoja_041904, glysoja_011921, glysoja_028574, glysoja_008895, glysoja_037349, glysoja_047955, glysoja_034508, glysoja_025192, glysoja_041293, glysoja_041631, glysoja_034239,
glysoja_002804, glysoja_027969, glysoja_030259, glysoja_046728, glysoja_033850, glysoja_031995, glysoja_017422, glysoja_029122, glysoja_030880, glysoja_048881, glysoja_026817, glysoja_006630, glysoja_023462, glysoja_024411, glysoja_043402, glysoja_032336, glysoja_015623, glysoja_031853, glysoja_021557, glysoja_039947, glysoja_014153, glysoja_043152, glysoja_040379, glysoja_032709, glysoja_029574,
glysoja_000443, glysoja_028461, glysoja_020079, glysoja_008189, glysoja_023801, glysoja_011070, glysoja_043469, glysoja_020921, glysoja_048926, glysoja_025718, glysoja_016116, glysoja_010495, glysoja_019512, glysoja_000260, glysoja_031859, glysoja_015410, glysoja_020964, glysoja_047478, glysoja_015225, glysoja_032026, glysoja_017133, glysoja_049501, glysoja_023270, glysoja_025567, glysoja_048716,
glysoja_011729, glysoja_007639, glysoja_015537, glysoja_032850, glysoja_008866, glysoja_029464, glysoja_030038, glysoja_013833, glysoja_024588, glysoja_027533, glysoja_009210, glysoja_026893, glysoja_025354, glysoja_024519, glysoja_022021, glysoja_033536, glysoja_009905, glysoja_034994, glysoja_023576, glysoja_023476, glysoja_037394, glysoja_001047, glysoja_023797, glysoja_014304, glysoja_030199,
glysoja_049592, glysoja_030476, glysoja_011929, glysoja_020703, glysoja_026172, glysoja_028470, glysoja_029308, glysoja_049879, glysoja_035274, glysoja_019681, glysoja_044550, glysoja_003092, glysoja_021756, glysoja_012522, glysoja_002138, glysoja_025041, glysoja_046881, glysoja_029664, glysoja_022724, glysoja_024097, glysoja_012400, glysoja_023105, glysoja_035310, glysoja_032824, glysoja_018354,
glysoja_008203, glysoja_013024, glysoja_002164, glysoja_003827, glysoja_037817, glysoja_017805, glysoja_020491, glysoja_032413, glysoja_039472, glysoja_041084, glysoja_014648, glysoja_037550, glysoja_021431, glysoja_041701, glysoja_035701, glysoja_033457, glysoja_025116, glysoja_010776, glysoja_023583, glysoja_024421, glysoja_006711, glysoja_013820, glysoja_033933, glysoja_016113, glysoja_023093,
glysoja_001403, glysoja_010502, glysoja_040700, glysoja_027929, glysoja_029207, glysoja_011563, glysoja_021081, glysoja_043150, glysoja_036071, glysoja_039838, glysoja_023581, glysoja_028721, glysoja_007794, glysoja_023215, glysoja_030321, glysoja_027824, glysoja_004551, glysoja_006058, glysoja_020516, glysoja_009206, glysoja_025364, glysoja_010185, glysoja_036996, glysoja_039049, glysoja_022072,
glysoja_016319, glysoja_004768, glysoja_000290, glysoja_021316, glysoja_026411, glysoja_049834, glysoja_035929, glysoja_006858, glysoja_040498, glysoja_019189, glysoja_043438, glysoja_034048, glysoja_002085, glysoja_005519, glysoja_022809, glysoja_017573, glysoja_028392, glysoja_003634, glysoja_026836, glysoja_002293, glysoja_015793, glysoja_005665, glysoja_034637, glysoja_001137, glysoja_028302,
glysoja_038900, glysoja_043638, glysoja_011770, glysoja_043248, glysoja_036007, glysoja_037692, glysoja_000084, glysoja_017123, glysoja_031961, glysoja_005574, glysoja_023857, glysoja_034208, glysoja_025763, glysoja_010905, glysoja_014445, glysoja_008166, glysoja_008957, glysoja_014108, glysoja_012843, glysoja_002754, glysoja_022758, glysoja_029108, glysoja_000245, glysoja_030665, glysoja_020900,
glysoja_004667, glysoja_000630, glysoja_010553, glysoja_046476, glysoja_003371, glysoja_021880, glysoja_040493, glysoja_032957, glysoja_026589, glysoja_006618, glysoja_021014, glysoja_012422, glysoja_015326, glysoja_001500, glysoja_020216, glysoja_039734, glysoja_002869, glysoja_007767, glysoja_021478, glysoja_049083, glysoja_025291, glysoja_041159, glysoja_042314, glysoja_043723, glysoja_009153,
glysoja_002727, glysoja_007640, glysoja_044454, glysoja_048900, glysoja_039156, glysoja_018329, glysoja_014248, glysoja_021063, glysoja_011026, glysoja_044831, glysoja_015435, glysoja_009560, glysoja_009177, glysoja_046785, glysoja_022071, glysoja_034952, glysoja_013141, glysoja_026767, glysoja_011180, glysoja_004382, glysoja_033470, glysoja_002682, glysoja_028122, glysoja_017423, glysoja_005625,
glysoja_007760, glysoja_018439, glysoja_036574, glysoja_017965, glysoja_009482, glysoja_006619, glysoja_025217, glysoja_001483, glysoja_033854, glysoja_030322, glysoja_009235, glysoja_003838, glysoja_019908, glysoja_030882, glysoja_022419, glysoja_005171, glysoja_016057, glysoja_026333, glysoja_022817, glysoja_019791, glysoja_037928, glysoja_003119, glysoja_002616, glysoja_027268, glysoja_037039,
glysoja_013739, glysoja_031242, glysoja_042044, glysoja_010084, glysoja_035456, glysoja_008997, glysoja_026906, glysoja_034912, glysoja_045336, glysoja_014383, glysoja_002742, glysoja_006636, glysoja_044743, glysoja_027695, glysoja_040661, glysoja_034956, glysoja_033016, glysoja_014565, glysoja_036322, glysoja_031476, glysoja_000497, glysoja_037142, glysoja_010752, glysoja_008537, glysoja_040065,
glysoja_028700, glysoja_019011, glysoja_032021, glysoja_030551, glysoja_025601, glysoja_020551, glysoja_002365, glysoja_004600, glysoja_027002, glysoja_014405, glysoja_026924, glysoja_003144, glysoja_032464, glysoja_015031
